L-lysine biosynthesis via DAP pathway in Caenimonas sedimenti

Class: Amino-acid biosynthesis. Proteins placed by automatic annotation (unreviewed entries).

Sub-pathway: (S)-tetrahydrodipicolinate from L-aspartate
Step 1 of 4: aspartate kinase (EC 2.7.2.4). Genes: FN976_20410 (A0A562ZKJ0)
  L-aspartate + ATP = 4-phospho-L-aspartate + ADP [RHEA:23776]
Step 2 of 4: aspartate-semialdehyde dehydrogenase (EC 1.2.1.11). Genes: asd (FN976_21480, A0A562ZKQ0)
  L-aspartate 4-semialdehyde + phosphate + NADP(+) = 4-phospho-L-aspartate + NADPH + H(+) [RHEA:24284]
Step 3 of 4: 4-hydroxy-tetrahydrodipicolinate synthase (EC 4.3.3.7). Genes: dapA (FN976_16095, A0A562ZQ12), dapA (FN976_02925, A0A562ZY35)
  L-aspartate 4-semialdehyde + pyruvate = (2S,4S)-4-hydroxy-2,3,4,5-tetrahydrodipicolinate + H2O + H(+) [RHEA:34171]
Step 4 of 4: 4-hydroxy-tetrahydrodipicolinate reductase (EC 1.17.1.8). Genes: dapB (FN976_27990, A0A562ZDK6)
  (S)-2,3,4,5-tetrahydrodipicolinate + NAD(+) + H2O = (2S,4S)-4-hydroxy-2,3,4,5-tetrahydrodipicolinate + NADH + H(+) [RHEA:35323]
  (S)-2,3,4,5-tetrahydrodipicolinate + NADP(+) + H2O = (2S,4S)-4-hydroxy-2,3,4,5-tetrahydrodipicolinate + NADPH + H(+) [RHEA:35331]

Sub-pathway: LL-2,6-diaminopimelate from (S)-tetrahydrodipicolinate (succinylase route)
Step 1 of 3: 2,3,4,5-tetrahydropyridine-2,6-dicarboxylate N-succinyltransferase (EC 2.3.1.117). Genes: dapD (FN976_17340, A0A562ZND8)
  (S)-2,3,4,5-tetrahydrodipicolinate + succinyl-CoA + H2O = (S)-2-succinylamino-6-oxoheptanedioate + CoA [RHEA:17325]
Step 3 of 3: succinyl-diaminopimelate desuccinylase (EC 3.5.1.18). Genes: dapE (FN976_17330, A0A562ZNW7), FN976_06995 (A0A562ZV28)
  N-succinyl-(2S,6S)-2,6-diaminopimelate + H2O = (2S,6S)-2,6-diaminopimelate + succinate [RHEA:22608]

Sub-pathway: DL-2,6-diaminopimelate from LL-2,6-diaminopimelate
Step 1 of 1: diaminopimelate epimerase (EC 5.1.1.7). Genes: dapF (FN976_05330, A0A562ZUX7)
  (2S,6S)-2,6-diaminopimelate = meso-2,6-diaminopimelate [RHEA:15393]

Sub-pathway: L-lysine from DL-2,6-diaminopimelate
Step 1 of 1: diaminopimelate decarboxylase (EC 4.1.1.20). Genes: lysA (FN976_15925, A0A562ZQL3)
  meso-2,6-diaminopimelate + H(+) = L-lysine + CO2 [RHEA:15101]
